Phenylalanine, tyrosine and tryptophan biosynthesis - Candidatus Portiera aleyrodidarum BT-B-HRs
KEGG pathway ple00400
Organism: Candidatus Portiera aleyrodidarum BT-B-HRs (Prokaryotes > Bacteria > other Gammaproteobacteria > Portiera)
Derived from the reference map by orthology, which does not show that the pathway is active here.
Class: Metabolism > Amino acid metabolism

Shikimate pathway, phosphoenolpyruvate + erythrose-4P => chorismate (module M00022, complete in this genome):
1) Phosphoenolpyruvate + D-Erythrose 4-phosphate => 2-Dehydro-3-deoxy-D-arabino-heptonate 7-phosphate. Phosphoenolpyruvate + D-Erythrose 4-phosphate + H2O <=> 2-Dehydro-3-deoxy-D-arabino-heptonate 7-phosphate + Orthophosphate (R01826, EC 2.5.1.54). Catalysed by 3-deoxy-7-phosphoheptulonate synthase: aroF (B186_176).
2) 2-Dehydro-3-deoxy-D-arabino-heptonate 7-phosphate => 3-Dehydroquinate. 2-Dehydro-3-deoxy-D-arabino-heptonate 7-phosphate <=> 3-Dehydroquinate + Orthophosphate (R03083, EC 4.2.3.4). Catalysed by 3-dehydroquinate synthase: aroB (B186_169).
3) 3-Dehydroquinate <=> 3-Dehydroshikimate. 3-Dehydroquinate <=> 3-Dehydroshikimate + H2O (R03084, EC 4.2.1.10). Catalysed by 3-dehydroquinate dehydratase II: aroQ (B186_207).
4) 3-Dehydroshikimate <=> Shikimate. Shikimate + NADP+ <=> 3-Dehydroshikimate + NADPH + H+ (R02413, EC 1.1.1.25). Catalysed by shikimate dehydrogenase: aroE (B186_214).
5) Shikimate => Shikimate 3-phosphate. ATP + Shikimate <=> ADP + Shikimate 3-phosphate (R02412, EC 2.7.1.71). Catalysed by shikimate kinase: aroK (B186_170).
6) Shikimate 3-phosphate <=> 5-O-(1-Carboxyvinyl)-3-phosphoshikimate. Phosphoenolpyruvate + Shikimate 3-phosphate <=> Orthophosphate + 5-O-(1-Carboxyvinyl)-3-phosphoshikimate (R03460, EC 2.5.1.19). Catalysed by 3-phosphoshikimate 1-carboxyvinyltransferase: aroA (B186_154).
7) 5-O-(1-Carboxyvinyl)-3-phosphoshikimate => Chorismate. 5-O-(1-Carboxyvinyl)-3-phosphoshikimate <=> Chorismate + Orthophosphate (R01714, EC 4.2.3.5). Catalysed by chorismate synthase: aroC (B186_161).

Tryptophan biosynthesis, chorismate => tryptophan (module M00023, complete in this genome):
1) Chorismate => Anthranilate. Chorismate + Ammonia <=> Anthranilate + Pyruvate + H2O (R00985, EC 4.1.3.27). Catalysed by anthranilate synthase component I: trpE (B186_252); anthranilate synthase component II: trpG (B186_253). Alternatively: Chorismate + L-Glutamine <=> Anthranilate + Pyruvate + L-Glutamate (R00986, EC 4.1.3.27). Catalysed by anthranilate synthase component I: trpE; anthranilate synthase component II: trpG.
2) Anthranilate <=> N-(5-Phospho-D-ribosyl)anthranilate. N-(5-Phospho-D-ribosyl)anthranilate + Diphosphate <=> Anthranilate + 5-Phospho-alpha-D-ribose 1-diphosphate (R01073, EC 2.4.2.18). Catalysed by anthranilate phosphoribosyltransferase: trpD (B186_254).
3) N-(5-Phospho-D-ribosyl)anthranilate <=> 1-(2-Carboxyphenylamino)-1-deoxy-D-ribulose 5-phosphate (R03509, EC 5.3.1.24). Catalysed by phosphoribosylanthranilate isomerase: trpF (B186_040).
4) 1-(2-Carboxyphenylamino)-1-deoxy-D-ribulose 5-phosphate <=> Indoleglycerol phosphate. 1-(2-Carboxyphenylamino)-1-deoxy-D-ribulose 5-phosphate <=> Indoleglycerol phosphate + CO2 + H2O (R03508, EC 4.1.1.48). Catalysed by indole-3-glycerol phosphate synthase: trpC (B186_255).
5) Indoleglycerol phosphate <=> L-Tryptophan. L-Serine + Indoleglycerol phosphate <=> L-Tryptophan + D-Glyceraldehyde 3-phosphate + H2O (R02722, EC 4.2.1.20). Catalysed by tryptophan synthase alpha chain: trpA (B186_236); tryptophan synthase beta chain: trpB (B186_235).

Further reactions:
* Chorismate <=> Prephenate (R01715, EC 5.4.99.5). Catalysed by chorismate mutase / prephenate dehydratase: pheA (B186_155).
* Prephenate => Phenylpyruvate. Prephenate <=> Phenylpyruvate + H2O + CO2 (R01373, EC 4.2.1.51). Catalysed by chorismate mutase / prephenate dehydratase: pheA.
* Phenylpyruvate <=> L-Phenylalanine. L-Phenylalanine + 2-Oxoglutarate <=> Phenylpyruvate + L-Glutamate (R00694, EC 2.6.1.9). Catalysed by histidinol-phosphate aminotransferase: hisC (B186_276).
* 3-(4-Hydroxyphenyl)pyruvate <=> L-Tyrosine. L-Tyrosine + 2-Oxoglutarate <=> 3-(4-Hydroxyphenyl)pyruvate + L-Glutamate (R00734, EC 2.6.1.9). Catalysed by histidinol-phosphate aminotransferase: hisC.
* L-Arogenate => L-Phenylalanine. L-Arogenate <=> L-Phenylalanine + H2O + CO2 (R00691, EC 4.2.1.51). Catalysed by chorismate mutase / prephenate dehydratase: pheA.
* Indoleglycerol phosphate <=> Indole. Indoleglycerol phosphate <=> Indole + D-Glyceraldehyde 3-phosphate (R02340, EC 4.2.1.20). Catalysed by tryptophan synthase alpha chain: trpA; tryptophan synthase beta chain: trpB.
* Indole => L-Tryptophan. L-Serine + Indole <=> L-Tryptophan + H2O (R00674, EC 4.2.1.20). Catalysed by tryptophan synthase alpha chain: trpA; tryptophan synthase beta chain: trpB.

Modules complete in this genome:
* Shikimate pathway, phosphoenolpyruvate + erythrose-4P => chorismate (M00022)
* Tryptophan biosynthesis, chorismate => tryptophan (M00023)
